(S)-allantoin degradation in Amanita thiersii Skay4041

Class: Nitrogen metabolism. Proteins placed by automatic annotation (unreviewed entries).

Sub-pathway: allantoate from (S)-allantoin
Step 1 of 1: allantoinase (EC 3.5.2.5). Genes: AMATHDRAFT_40096 (A0A2A9NN23)
  (S)-allantoin + H2O = allantoate + H(+) [RHEA:17029]
